# Carbapenem biosynthesis - Eggerthella guodeyinii
KEGG pathway egd00332
Organism: Eggerthella guodeyinii (Prokaryotes > Bacteria > Actinomycetota > Eggerthella)
Projected from a reference pathway through KEGG orthologs, so not all of it need apply to this organism.
Class: Metabolism > Biosynthesis of other secondary metabolites

Carbapenems are broad-spectrum beta-lactam antibiotics, which are often considered as the antibiotics of last resort. A naturally occurring carbapenem, thienamycin, was first discovered in Streptomyces cattleya. This diagram shows how a simple carbapenem, carbapenem-3-carboxylate, is synthesized from malonyl-CoA and pyrroline-5-carboxylate. For structurally complex carbapenems, such as thienamycin, olivanic acid, epi-thienamycin and carbapenems of the OA-6129 group, uncertainty remains about the mechanism and timing for the inversion of the C-5 carbapenam bridgehead, the desaturation of the C-2/C-3 bond and the attachment of the C-2 and C-6 side chains.

Reactions:
- L-Glutamate => L-Glutamyl 5-phosphate. ATP + L-Glutamate <=> ADP + L-Glutamyl 5-phosphate (R00239, EC 2.7.2.11). Catalysed by glutamate 5-kinase: proB (GS424_011435).
- L-Glutamyl 5-phosphate => L-Glutamate 5-semialdehyde. L-Glutamate 5-semialdehyde + Orthophosphate + NADP+ <=> L-Glutamyl 5-phosphate + NADPH + H+ (R03313, EC 1.2.1.41). Catalysed by glutamate-5-semialdehyde dehydrogenase: GS424_011430.
